# Protein translocation > mitochondrion > outer mitochondrion membrane TOM translocation system > component Tom5

Organism: Brassica napus
Source: MapMan bin assignment (PLAZA 5.0)

Genes assigned to this bin (5):
- A03p03550
- A10p28590
- C02p03390
- C03p04000
- C09p68880

Identifier: 23.2.1.1
Parent bin: Protein translocation > mitochondrion > outer mitochondrion membrane TOM translocation system
